MapMan bin: Chromatin organisation > nucleosome remodeling > INO80 chromatin remodeling complex > component IES6
Species: Zoysia japonica ssp. nagirizaki
Database: MapMan bin assignment (PLAZA 5.0)
Identifier: 12.4.3.4
Parent bin: Chromatin organisation > nucleosome remodeling > INO80 chromatin remodeling complex

Genes assigned to this bin (1):
- Zjn_sc00006.1.g07770.1.sm.mkhc
